One subsystem of EMBL GEMs Kamptonema formosum PCC 6407, a genome-scale metabolic model of Kamptonema formosum PCC 6407: 6 reactions and 1 gene.
The model file names no subsystems; reactions are grouped by the subsystem or pathway that their identifiers have in BiGG, VMH, KEGG or MetaCyc, so a group may be only a fragment of its pathway.

- H+ + NADH + O2 + Benzoate -> NAD+ + Cis-1,2-Dihydroxycyclohexa-3,5-diene-1-carboxylate in the cytosol. Benzoate 1,2-dioxygenase (EC 1.14.12.10), no gene assigned.
- NAD+ + Cis-1,2-Dihydroxycyclohexa-3,5-diene-1-carboxylate -> CO2 + NADH + Catechol in the cytosol. 1,2-dihydrodihydroxybenzoate dehydrogenase (EC 1.3.1.25), no gene assigned.
- O2 + Catechol -> 2 H+ + Cis,cis-Muconate in the cytosol. Catechol 1,2-dioxygenase; (EC 1.13.11.1), no gene assigned.
- H+ + Cis,cis-Muconate <-> Mucolactone in the cytosol. Muconate cycloisomerase (EC 5.5.1.1), no gene assigned.
- Mucolactone <-> 5-Oxo-4,5-dihydrofuran-2-acetate in the cytosol. Mucolactone isomerase (EC 5.3.3.4), no gene assigned.
- H2O + 5-Oxo-4,5-dihydrofuran-2-acetate -> H+ + 3-Oxoadipate in the cytosol. 3-oxoadipate enol-lactone hydrolase (EC 3.1.1.24), encoded by WP_007358311.1.

Subsystem: Aromatic Compounds Degradation, B Ketoadipate pathway